(R)-pantothenate biosynthesis in Nonomuraea maritima

Class: Cofactor biosynthesis. Proteins placed by automatic annotation (unreviewed entries).

Sub-pathway: (R)-pantoate from 3-methyl-2-oxobutanoate
Step 1 of 2: 3-methyl-2-oxobutanoate hydroxymethyltransferase (EC 2.1.2.11). Genes: panB (SAMN05421874_10177, A0A1G8RVU6)
  (6R)-5,10-methylene-5,6,7,8-tetrahydrofolate + 3-methyl-2-oxobutanoate + H2O = 2-dehydropantoate + (6S)-5,6,7,8-tetrahydrofolate [RHEA:11824]

Sub-pathway: (R)-pantothenate from (R)-pantoate and beta-alanine
Step 1 of 1: pantoate--beta-alanine ligase (AMP-forming) (EC 6.3.2.1). Genes: panC (SAMN05421874_110165, A0A1G9E7Q2)
  (R)-pantoate + beta-alanine + ATP = (R)-pantothenate + AMP + diphosphate + H(+) [RHEA:10912]
